MapMan bin: RNA biosynthesis > organelle machinery > RNA polymerase activities > plastid-encoded RNA polymerase (PEP) complex > essential co-factor components
Species: Glycine max
Database: MapMan bin assignment (MapMan store resource 533)
Identifier: 15.6.1.2.2
Parent bin: RNA biosynthesis > organelle machinery > RNA polymerase activities > plastid-encoded RNA polymerase (PEP) complex
Child terms with annotated genes: RNA biosynthesis > organelle machinery > RNA polymerase activities > plastid-encoded RNA polymerase (PEP) complex > essential co-factor components > component PAP1/TAC3 (2); RNA biosynthesis > organelle machinery > RNA polymerase activities > plastid-encoded RNA polymerase (PEP) complex > essential co-factor components > component PAP10/TrxZ (2); RNA biosynthesis > organelle machinery > RNA polymerase activities > plastid-encoded RNA polymerase (PEP) complex > essential co-factor components > component PAP11/MURE (2); RNA biosynthesis > organelle machinery > RNA polymerase activities > plastid-encoded RNA polymerase (PEP) complex > essential co-factor components > component PAP12/TAC7 (2); RNA biosynthesis > organelle machinery > RNA polymerase activities > plastid-encoded RNA polymerase (PEP) complex > essential co-factor components > component FLN2 (2); RNA biosynthesis > organelle machinery > RNA polymerase activities > plastid-encoded RNA polymerase (PEP) complex > essential co-factor components > component PAP2/TAC2 (2); RNA biosynthesis > organelle machinery > RNA polymerase activities > plastid-encoded RNA polymerase (PEP) complex > essential co-factor components > component PAP3/TAC10 (2); RNA biosynthesis > organelle machinery > RNA polymerase activities > plastid-encoded RNA polymerase (PEP) complex > essential co-factor components > component PAP4/FSD3 (1); RNA biosynthesis > organelle machinery > RNA polymerase activities > plastid-encoded RNA polymerase (PEP) complex > essential co-factor components > component PAP5/TAC12 (2); RNA biosynthesis > organelle machinery > RNA polymerase activities > plastid-encoded RNA polymerase (PEP) complex > essential co-factor components > component PAP6/FLN1 (2); RNA biosynthesis > organelle machinery > RNA polymerase activities > plastid-encoded RNA polymerase (PEP) complex > essential co-factor components > lysine N-methyltransferase component PAP7/TAC14 (2); RNA biosynthesis > organelle machinery > RNA polymerase activities > plastid-encoded RNA polymerase (PEP) complex > essential co-factor components > component PAP8/TAC6 (3); RNA biosynthesis > organelle machinery > RNA polymerase activities > plastid-encoded RNA polymerase (PEP) complex > essential co-factor components > component PAP9/FSD2 (4)

RNA biosynthesis > organelle machinery > RNA polymerase activities > plastid-encoded RNA polymerase (PEP) complex > essential co-factor components > component PAP1/TAC3 (2):
- LOC100807191 (uncharacterized LOC100807191)
- LOC100802355 (uncharacterized LOC100802355)

RNA biosynthesis > organelle machinery > RNA polymerase activities > plastid-encoded RNA polymerase (PEP) complex > essential co-factor components > component PAP10/TrxZ (2):
LOC100500580, LOC100784029

RNA biosynthesis > organelle machinery > RNA polymerase activities > plastid-encoded RNA polymerase (PEP) complex > essential co-factor components > component PAP11/MURE (2):
- LOC100776022 (UDP-N-acetylmuramoyl-L-alanyl-D-glutamate--2,6-diaminopimelate ligase MurE homolog, chloroplastic)
- LOC100776096 (UDP-N-acetylmuramoyl-L-alanyl-D-glutamate--2,6-diaminopimelate ligase MurE homolog, chloroplastic)

RNA biosynthesis > organelle machinery > RNA polymerase activities > plastid-encoded RNA polymerase (PEP) complex > essential co-factor components > component PAP12/TAC7 (2):
LOC100527868, LOC100783539

RNA biosynthesis > organelle machinery > RNA polymerase activities > plastid-encoded RNA polymerase (PEP) complex > essential co-factor components > component FLN2 (2):
- LOC100808370 (pfkB family carbohydrate kinase)
- LOC100786248 (fructokinase-like 2, chloroplastic)

RNA biosynthesis > organelle machinery > RNA polymerase activities > plastid-encoded RNA polymerase (PEP) complex > essential co-factor components > component PAP2/TAC2 (2):
- LOC100797731 (pentatricopeptide repeat-containing protein At1g74850, chloroplastic)
- LOC100801366 (pentatricopeptide repeat-containing protein At1g74850, chloroplastic)

RNA biosynthesis > organelle machinery > RNA polymerase activities > plastid-encoded RNA polymerase (PEP) complex > essential co-factor components > component PAP3/TAC10 (2):
- LOC100775818 (protein PLASTID TRANSCRIPTIONALLY ACTIVE 10)
- LOC100783002 (protein PLASTID TRANSCRIPTIONALLY ACTIVE 10)

RNA biosynthesis > organelle machinery > RNA polymerase activities > plastid-encoded RNA polymerase (PEP) complex > essential co-factor components > component PAP4/FSD3 (1):
LOC100778673

RNA biosynthesis > organelle machinery > RNA polymerase activities > plastid-encoded RNA polymerase (PEP) complex > essential co-factor components > component PAP5/TAC12 (2):
glyma.15g091200, LOC100798194

RNA biosynthesis > organelle machinery > RNA polymerase activities > plastid-encoded RNA polymerase (PEP) complex > essential co-factor components > component PAP6/FLN1 (2):
LOC100810729, LOC100819388

RNA biosynthesis > organelle machinery > RNA polymerase activities > plastid-encoded RNA polymerase (PEP) complex > essential co-factor components > lysine N-methyltransferase component PAP7/TAC14 (2):
LOC100790985 LOC100786962

RNA biosynthesis > organelle machinery > RNA polymerase activities > plastid-encoded RNA polymerase (PEP) complex > essential co-factor components > component PAP8/TAC6 (3):
glyma.04g245600, LOC100782614, LOC100792016

RNA biosynthesis > organelle machinery > RNA polymerase activities > plastid-encoded RNA polymerase (PEP) complex > essential co-factor components > component PAP9/FSD2 (4):
- SODB2 (iron-superoxide dismutase)
- LOC100814802 (superoxide dismutase [Fe], chloroplastic)
- LOC100813221 (superoxide dismutase [Fe], chloroplastic)
- SODB (Fe-superoxide dismutase)
